Cysteine and methionine metabolism in Lelliottia amnigena
Subsystem of Lelliottia_amnigena_S31_bc31__testmultiplegenomes_RAST_fbamodel_SEED_model (TheMEMOLab/SalmonMicrobialGenomeAtlas_SMGA), a genome-scale metabolic model of Lelliottia amnigena. It holds 30 reactions and 62 genes.
The model file names no subsystems; reactions are grouped by the subsystem or pathway that their identifiers have in BiGG, VMH, KEGG or MetaCyc, so a group may be only a fragment of its pathway.

1. acetyl CoA L serine O acetyltransferase, EC 2.3.1.30
   Acetyl-CoA + L-Serine → CoA + O-Acetyl-L-serine  (cytosol_0)
   Genes: Lelliottia_amnigena_S31_bc31__testmultiplegenomes.RAST.CDS.1904 or Lelliottia_amnigena_S31_bc31__testmultiplegenomes.RAST.CDS.1905 or Lelliottia_amnigena_S31_bc31__testmultiplegenomes.RAST.CDS.1903

2. O3 acetyl L serine hydrogen sulfide 2 amino 2 carboxyethyltransferase, EC 2.5.1.47, 2.5.1.65
   H2S + O-Acetyl-L-serine → Acetate + L-Cysteine  (cytosol_0)
   Genes: (Lelliottia_amnigena_S31_bc31__testmultiplegenomes.RAST.CDS.6826 or Lelliottia_amnigena_S31_bc31__testmultiplegenomes.RAST.CDS.6827 or Lelliottia_amnigena_S31_bc31__testmultiplegenomes.RAST.CDS.6825) or (Lelliottia_amnigena_S31_bc31__testmultiplegenomes.RAST.CDS.6837 or Lelliottia_amnigena_S31_bc31__testmultiplegenomes.RAST.CDS.6836 or Lelliottia_amnigena_S31_bc31__testmultiplegenomes.RAST.CDS.6838 or Lelliottia_amnigena_S31_bc31__testmultiplegenomes.RAST.CDS.6839)

3. O-Acetyl-L-homoserine succinate-lyase (adding cysteine), EC 2.5.1.48
   L-Cysteine + O-Acetyl-L-homoserine ⇌ Acetate + H+ + Cystathionine  (cytosol_0)
   Genes: Lelliottia_amnigena_S31_bc31__testmultiplegenomes.RAST.CDS.2397

4. O3-Acetyl-L-serine acetate-lyase (adding hydrogen sulfide), EC 2.5.1.47, 2.5.1.48
   H2S2O3 + O-Acetyl-L-serine ⇌ Acetate + H+ + S-sulfocysteine  (cytosol_0)
   Genes: Lelliottia_amnigena_S31_bc31__testmultiplegenomes.RAST.CDS.6825 or Lelliottia_amnigena_S31_bc31__testmultiplegenomes.RAST.CDS.6827 or Lelliottia_amnigena_S31_bc31__testmultiplegenomes.RAST.CDS.6826

5. RXN-721
   L-Cysteine + O-Acetyl-L-homoserine ⇌ Acetate + H+ + (2R)-2-azaniumyl-4-{[(2R)-2-azaniumyl-2-carboxylatoethyl]sulfanyl}butanoate  (cytosol_0)
   Genes: Lelliottia_amnigena_S31_bc31__testmultiplegenomes.RAST.CDS.2397

6. O Succinyl L homoserine succinate lyase adding cysteine, EC 2.5.1.48, 4.2.99.9
   L-Cysteine + O-Succinyl-L-homoserine ⇌ Succinate + H+ + (2R)-2-azaniumyl-4-{[(2R)-2-azaniumyl-2-carboxylatoethyl]sulfanyl}butanoate  (cytosol_0)
   Genes: Lelliottia_amnigena_S31_bc31__testmultiplegenomes.RAST.CDS.2397

7. L Cysteine hydrogen sulfide lyase deaminating pyruvate forming, EC 4.1.99.1, 4.4.1.1, 4.4.1.28
   H2O + L-Cysteine → NH3 + Pyruvate + H+ + H2S  (cytosol_0)
   Genes: Lelliottia_amnigena_S31_bc31__testmultiplegenomes.RAST.CDS.3965 or Lelliottia_amnigena_S31_bc31__testmultiplegenomes.RAST.CDS.3966

8. D cysteine sulfide lyase deaminating pyruvate forming, EC 4.4.1.15
   H2O + D-Cysteine ⇌ NH3 + Pyruvate + H+ + H2S  (cytosol_0)
   Genes: Lelliottia_amnigena_S31_bc31__testmultiplegenomes.RAST.CDS.7655 or Lelliottia_amnigena_S31_bc31__testmultiplegenomes.RAST.CDS.7657 or Lelliottia_amnigena_S31_bc31__testmultiplegenomes.RAST.CDS.7656

9. O4 succinyl L homoserine hydrogen sulfide S 3 amino 3 carboxypropyltransferase, EC 2.5.1.-, 2.5.1.48
   H2S + O-Succinyl-L-homoserine → Succinate + Homocysteine  (cytosol_0)
   Genes: Lelliottia_amnigena_S31_bc31__testmultiplegenomes.RAST.CDS.2397

10. S-Adenosyl-L-methionine:L-homocysteine S-methyltransferase, EC 2.1.1.10
   S-Adenosyl-L-methionine + Homocysteine → S-Adenosyl-homocysteine + L-Methionine + H+  (cytosol_0)
   Genes: Lelliottia_amnigena_S31_bc31__testmultiplegenomes.RAST.CDS.710 or Lelliottia_amnigena_S31_bc31__testmultiplegenomes.RAST.CDS.708 or Lelliottia_amnigena_S31_bc31__testmultiplegenomes.RAST.CDS.709

11. S-Adenosyl-L-homocysteine homocysteinylribohydrolase, EC 3.2.2.9
   H2O + S-Adenosyl-homocysteine ⇌ Adenine + S-Ribosylhomocysteine  (cytosol_0)
   Genes: Lelliottia_amnigena_S31_bc31__testmultiplegenomes.RAST.CDS.870

12. Methylthioadenosine methylthioribohydrolase, EC 3.2.2.16, 3.2.2.9
   H2O + 5-Methylthioadenosine ⇌ Adenine + 5-Methylthio-D-ribose  (cytosol_0)
   Genes: Lelliottia_amnigena_S31_bc31__testmultiplegenomes.RAST.CDS.870 and Lelliottia_amnigena_S31_bc31__testmultiplegenomes.RAST.CDS.870

13. ATP:S5-methyl-5-thio-D-ribose 1-phosphotransferase, EC 2.7.1.100
   ATP + 5-Methylthio-D-ribose → ADP + H+ + methylthioribose-1-phosphate  (cytosol_0)
   Genes: Lelliottia_amnigena_S31_bc31__testmultiplegenomes.RAST.CDS.204

14. 5-Methylthio-5-deoxy-D-ribose-1-phosphate ketol-isomerase, EC 5.3.1.23
   methylthioribose-1-phosphate ⇌ methylthioribulose-1-phosphate  (cytosol_0)
   Genes: Lelliottia_amnigena_S31_bc31__testmultiplegenomes.RAST.CDS.203

15. S-Methyl-5-thio-D-ribulose-1-phosphate hydro-lyase, EC 4.2.1.109
   methylthioribulose-1-phosphate → H2O + 2,3-diketo5-methylthio-1-phosphopentane  (cytosol_0)
   Genes: Lelliottia_amnigena_S31_bc31__testmultiplegenomes.RAST.CDS.196

16. 5 methylthio 2 3 dioxopentyl phosphate phosphohydrolase isomerizing, EC 3.1.3.77
   H2O + 2,3-diketo5-methylthio-1-phosphopentane → Phosphate + 1,2-dihydroxy-3-keto-5-methylthiopentene  (cytosol_0)
   Genes: Lelliottia_amnigena_S31_bc31__testmultiplegenomes.RAST.CDS.197

17. 1 2 dihydroxy 5 methylthiopent 1 en 3 one oxygen oxidoreductase formate forming, EC 1.13.11.54
   O2 + 1,2-dihydroxy-3-keto-5-methylthiopentene → Formate + 2 H+ + 4-methylthio 2-oxobutyrate  (cytosol_0)
   Genes: Lelliottia_amnigena_S31_bc31__testmultiplegenomes.RAST.CDS.198

18. 2-keto-4-methylthiobutyrate transamination, EC 2.6.1.5, 2.6.1.57
   L-Glutamate + 4-methylthio 2-oxobutyrate ⇌ 2-Oxoglutarate + L-Methionine  (cytosol_0)
   Genes: Lelliottia_amnigena_S31_bc31__testmultiplegenomes.RAST.CDS.194 or Lelliottia_amnigena_S31_bc31__testmultiplegenomes.RAST.CDS.195

19. L-Cysteine:2-oxoglutarate aminotransferase, EC 2.6.1.1, 2.6.1.3
   2-Oxoglutarate + L-Cysteine ⇌ L-Glutamate + Mercaptopyruvate  (cytosol_0)
   Genes: Lelliottia_amnigena_S31_bc31__testmultiplegenomes.RAST.CDS.1253 or Lelliottia_amnigena_S31_bc31__testmultiplegenomes.RAST.CDS.537 or Lelliottia_amnigena_S31_bc31__testmultiplegenomes.RAST.CDS.508 or Lelliottia_amnigena_S31_bc31__testmultiplegenomes.RAST.CDS.5075 or Lelliottia_amnigena_S31_bc31__testmultiplegenomes.RAST.CDS.536 or Lelliottia_amnigena_S31_bc31__testmultiplegenomes.RAST.CDS.1252 or Lelliottia_amnigena_S31_bc31__testmultiplegenomes.RAST.CDS.507 or Lelliottia_amnigena_S31_bc31__testmultiplegenomes.RAST.CDS.1251 or Lelliottia_amnigena_S31_bc31__testmultiplegenomes.RAST.CDS.5074 or Lelliottia_amnigena_S31_bc31__testmultiplegenomes.RAST.CDS.5076 or Lelliottia_amnigena_S31_bc31__testmultiplegenomes.RAST.CDS.538 or Lelliottia_amnigena_S31_bc31__testmultiplegenomes.RAST.CDS.251 or Lelliottia_amnigena_S31_bc31__testmultiplegenomes.RAST.CDS.509 or Lelliottia_amnigena_S31_bc31__testmultiplegenomes.RAST.CDS.1250 or Lelliottia_amnigena_S31_bc31__testmultiplegenomes.RAST.CDS.5766 or Lelliottia_amnigena_S31_bc31__testmultiplegenomes.RAST.CDS.250 or Lelliottia_amnigena_S31_bc31__testmultiplegenomes.RAST.CDS.506

20. 5 Methyltetrahydropteroyltri L glutamate L homocysteine S methyltransferase, EC 2.1.1.14
   Homocysteine + 5-Methyltetrahydropteroyltri-L-glutamate ⇌ L-Methionine + Tetrahydropteroyltri-L-glutamate  (cytosol_0)
   Genes: Lelliottia_amnigena_S31_bc31__testmultiplegenomes.RAST.CDS.2519 or Lelliottia_amnigena_S31_bc31__testmultiplegenomes.RAST.CDS.4706 or Lelliottia_amnigena_S31_bc31__testmultiplegenomes.RAST.CDS.4705 or Lelliottia_amnigena_S31_bc31__testmultiplegenomes.RAST.CDS.2518 or Lelliottia_amnigena_S31_bc31__testmultiplegenomes.RAST.CDS.2520 or Lelliottia_amnigena_S31_bc31__testmultiplegenomes.RAST.CDS.2517

21. ATP L methionine S adenosyltransferase, EC 2.5.1.6
   H2O + ATP + L-Methionine → Phosphate + PPi + S-Adenosyl-L-methionine + H+  (cytosol_0)
   Genes: Lelliottia_amnigena_S31_bc31__testmultiplegenomes.RAST.CDS.3500

22. S adenosyl L methionine carboxy lyase 5 deoxy 5 adenosyl3 aminopropylmethylsulfonium forming, EC 4.1.1.50
   S-Adenosyl-L-methionine + H+ → CO2 + S-Adenosylmethioninamine  (cytosol_0)
   Genes: Lelliottia_amnigena_S31_bc31__testmultiplegenomes.RAST.CDS.919

23. S-Adenosylmethioninamine:putrescine 3-aminopropyltransferase, EC 2.5.1.16
   Putrescine + S-Adenosylmethioninamine → H+ + 5-Methylthioadenosine + Spermidine  (cytosol_0)
   Genes: Lelliottia_amnigena_S31_bc31__testmultiplegenomes.RAST.CDS.918 or Lelliottia_amnigena_S31_bc31__testmultiplegenomes.RAST.CDS.917

24. L-methionine:oxidized-thioredoxin S-oxidoreductase, EC 1.8.4.13, 1.8.4.14
   H2O + L-Methionine + trdox ⇌ L-Methionine S-oxide + trdrd  (cytosol_0)
   Genes: Lelliottia_amnigena_S31_bc31__testmultiplegenomes.RAST.CDS.1446 or Lelliottia_amnigena_S31_bc31__testmultiplegenomes.RAST.CDS.7816

25. 5-Methyltetrahydrofolate:L-homocysteine S-methyltransferase, EC 2.1.1.13
   Homocysteine + 5-Methyltetrahydrofolate ⇌ L-Methionine + Tetrahydrofolate  (cytosol_0)
   Genes: Lelliottia_amnigena_S31_bc31__testmultiplegenomes.RAST.CDS.1732 or Lelliottia_amnigena_S31_bc31__testmultiplegenomes.RAST.CDS.1733 or Lelliottia_amnigena_S31_bc31__testmultiplegenomes.RAST.CDS.1734 or Lelliottia_amnigena_S31_bc31__testmultiplegenomes.RAST.CDS.1731

26. 2 3 diketo 5 methylthiopentyl 1 phosphate keto enol isomerase, EC 3.1.3.77, 5.3.2.5
   2,3-diketo5-methylthio-1-phosphopentane ⇌ 2-Hydroxy-3-keto-5-methylthiopentenyl-1-phosphate  (cytosol_0)
   Genes: Lelliottia_amnigena_S31_bc31__testmultiplegenomes.RAST.CDS.197

27. 2 hydroxy 5 methylthio 3 oxopent 1 enyl phosphate phosphohydrolase, EC 3.1.3.77, 3.1.3.87
   H2O + 2-Hydroxy-3-keto-5-methylthiopentenyl-1-phosphate → Phosphate + 1,2-dihydroxy-3-keto-5-methylthiopentene  (cytosol_0)
   Genes: Lelliottia_amnigena_S31_bc31__testmultiplegenomes.RAST.CDS.197

28. S-Adenosyl-L-homocysteine hydrolase, EC 3.3.1.1
   H2O + S-Adenosyl-homocysteine → Adenosine + Homocysteine  (cytosol_0)
   Genes: unknown gene

29. Succinyl-CoA:L-homoserine O-succinyltransferase, EC 2.3.1.46
   Succinyl-CoA + L-Homoserine → CoA + O-Succinyl-L-homoserine  (cytosol_0)
   Genes: Lelliottia_amnigena_S31_bc31__testmultiplegenomes.RAST.CDS.1740 or Lelliottia_amnigena_S31_bc31__testmultiplegenomes.RAST.CDS.1741

30. O Succinyl L homoserine succinate lyase deaminating 2 oxobutanoate forming, EC 2.5.1.48, 4.3.1.-
   H2O + O-Succinyl-L-homoserine → NH3 + Succinate + H+ + 2-Oxobutyrate  (cytosol_0)
   Genes: Lelliottia_amnigena_S31_bc31__testmultiplegenomes.RAST.CDS.2397